A KEGG organism pathway
Organism: Corynebacterium occultum (Prokaryotes > Bacteria > Actinomycetota > Corynebacterium)
Genes are placed on KEGG's reference pathway by orthology. The organism may not use every step.

## Reactions
  UDP-N-acetyl-alpha-D-glucosamine => UDP-N-acetyl-3-(1-carboxyvinyl)-D-glucosamine. Phosphoenolpyruvate + UDP-N-acetyl-alpha-D-glucosamine <=> UDP-N-acetyl-3-(1-carboxyvinyl)-D-glucosamine + Orthophosphate (R00660, EC 2.5.1.7). Catalysed by UDP-N-acetylglucosamine 1-carboxyvinyltransferase: murA (COCCU_11395).
  UDP-N-acetyl-3-(1-carboxyvinyl)-D-glucosamine => UDP-N-acetylmuramate. UDP-N-acetylmuramate + NAD+ <=> UDP-N-acetyl-3-(1-carboxyvinyl)-D-glucosamine + NADH + H+ (R03191, EC 1.3.1.98). Catalysed by UDP-N-acetylmuramate dehydrogenase: murB (COCCU_01875).
  UDP-N-acetylmuramate => UDP-N-acetylmuramoyl-L-alanine. ATP + UDP-N-acetylmuramate + L-Alanine <=> ADP + Orthophosphate + UDP-N-acetylmuramoyl-L-alanine (R03193, EC 6.3.2.8). Catalysed by UDP-N-acetylmuramate--alanine ligase: murC (COCCU_09405).
  UDP-N-acetylmuramoyl-L-alanine => UDP-N-acetylmuramoyl-L-alanyl-D-glutamate. ATP + UDP-N-acetylmuramoyl-L-alanine + D-Glutamate <=> ADP + Orthophosphate + UDP-N-acetylmuramoyl-L-alanyl-D-glutamate (R02783, EC 6.3.2.9). Catalysed by UDP-N-acetylmuramoylalanine--D-glutamate ligase: murD (COCCU_09420).
  UDP-N-acetylmuramoyl-L-alanyl-gamma-D-glutamyl-L-lysine + D-Alanyl-D-alanine => UDPMurNAc(oyl-L-Ala-D-gamma-Glu-L-Lys-D-Ala-D-Ala). ATP + UDP-N-acetylmuramoyl-L-alanyl-gamma-D-glutamyl-L-lysine + D-Alanyl-D-alanine <=> ADP + Orthophosphate + UDPMurNAc(oyl-L-Ala-D-gamma-Glu-L-Lys-D-Ala-D-Ala) (R04573, EC 6.3.2.10). Catalysed by UDP-N-acetylmuramoyl-tripeptide--D-alanyl-D-alanine ligase: murF (COCCU_09430).
  UDPMurNAc(oyl-L-Ala-D-gamma-Glu-L-Lys-D-Ala-D-Ala) + di-trans,poly-cis-Undecaprenyl phosphate => MurAc(oyl-L-Ala-D-gamma-Glu-L-Lys-D-Ala-D-Ala)-diphospho-undecaprenol. UDPMurNAc(oyl-L-Ala-D-gamma-Glu-L-Lys-D-Ala-D-Ala) + di-trans,poly-cis-Undecaprenyl phosphate <=> UMP + MurAc(oyl-L-Ala-D-gamma-Glu-L-Lys-D-Ala-D-Ala)-diphospho-undecaprenol (R05629, EC 2.7.8.13). Catalysed by phospho-N-acetylmuramoyl-pentapeptide-transferase: mraY (COCCU_09425).
  MurAc(oyl-L-Ala-D-gamma-Glu-L-Lys-D-Ala-D-Ala)-diphospho-undecaprenol => Undecaprenyl-diphospho-N-acetylmuramoyl-(N-acetylglucosamine)-L-alanyl-gamma-D-glutamyl-L-lysyl-D-alanyl-D-alanine. MurAc(oyl-L-Ala-D-gamma-Glu-L-Lys-D-Ala-D-Ala)-diphospho-undecaprenol + UDP-N-acetyl-alpha-D-glucosamine <=> Undecaprenyl-diphospho-N-acetylmuramoyl-(N-acetylglucosamine)-L-alanyl-gamma-D-glutamyl-L-lysyl-D-alanyl-D-alanine + UDP (R05662, EC 2.4.1.227). Catalysed by UDP-N-acetylglucosamine--N-acetylmuramyl-(pentapeptide) pyrophosphoryl-undecaprenol N-acetylglucosamine transferase: murG (COCCU_09410).
  Undecaprenyl-diphospho-N-acetylmuramoyl-(N-acetylglucosamine)-L-alanyl-gamma-D-glutamyl-L-lysyl-D-alanyl-D-alanine => Undecaprenyl-diphospho-N-acetylmuramoyl-(N-acetylglucosamine)-L-alanyl-D-isoglutaminyl-L-lysyl-D-alanyl-D-alanine. ATP + Undecaprenyl-diphospho-N-acetylmuramoyl-(N-acetylglucosamine)-L-alanyl-gamma-D-glutamyl-L-lysyl-D-alanyl-D-alanine + Ammonia <=> ADP + Orthophosphate + Undecaprenyl-diphospho-N-acetylmuramoyl-(N-acetylglucosamine)-L-alanyl-D-isoglutaminyl-L-lysyl-D-alanyl-D-alanine (R05030, EC 6.3.5.13). Catalysed by lipid II isoglutaminyl synthase (glutamine-hydrolysing): COCCU_01395; lipid II isoglutaminyl synthase (glutamine-hydrolysing): COCCU_01400.
  UDP-N-acetylmuramoyl-L-alanyl-D-glutamate => UDP-N-acetylmuramoyl-L-alanyl-gamma-D-glutamyl-meso-2,6-diaminopimelate. ATP + UDP-N-acetylmuramoyl-L-alanyl-D-glutamate + meso-2,6-Diaminoheptanedioate <=> ADP + Orthophosphate + UDP-N-acetylmuramoyl-L-alanyl-gamma-D-glutamyl-meso-2,6-diaminopimelate (R02788, EC 6.3.2.13). Catalysed by UDP-N-acetylmuramoyl-L-alanyl-D-glutamate--2,6-diaminopimelate ligase: murE (COCCU_09435).
  UDP-N-acetylmuramoyl-L-alanyl-gamma-D-glutamyl-meso-2,6-diaminopimelate + D-Alanyl-D-alanine => UDP-N-acetylmuramoyl-L-alanyl-D-glutamyl-6-carboxy-L-lysyl-D-alanyl-D-alanine. ATP + UDP-N-acetylmuramoyl-L-alanyl-gamma-D-glutamyl-meso-2,6-diaminopimelate + D-Alanyl-D-alanine <=> ADP + Orthophosphate + UDP-N-acetylmuramoyl-L-alanyl-D-glutamyl-6-carboxy-L-lysyl-D-alanyl-D-alanine (R04617, EC 6.3.2.10). Catalysed by UDP-N-acetylmuramoyl-tripeptide--D-alanyl-D-alanine ligase: murF.
  UDP-N-acetylmuramoyl-L-alanyl-D-glutamyl-6-carboxy-L-lysyl-D-alanyl-D-alanine + di-trans,poly-cis-Undecaprenyl phosphate => Undecaprenyl-diphospho-N-acetylmuramoyl-L-alanyl-D-glutamyl-meso-2,6-diaminopimeloyl-D-alanyl-D-alanine. UDP-N-acetylmuramoyl-L-alanyl-D-glutamyl-6-carboxy-L-lysyl-D-alanyl-D-alanine + di-trans,poly-cis-Undecaprenyl phosphate <=> UMP + Undecaprenyl-diphospho-N-acetylmuramoyl-L-alanyl-D-glutamyl-meso-2,6-diaminopimeloyl-D-alanyl-D-alanine (R05630, EC 2.7.8.13). Catalysed by phospho-N-acetylmuramoyl-pentapeptide-transferase: mraY.
  Undecaprenyl-diphospho-N-acetylmuramoyl-L-alanyl-D-glutamyl-meso-2,6-diaminopimeloyl-D-alanyl-D-alanine => Undecaprenyl-diphospho-N-acetylmuramoyl-(N-acetylglucosamine)-L-alanyl-D-glutamyl-meso-2,6-diaminopimeloyl-D-alanyl-D-alanine. Undecaprenyl-diphospho-N-acetylmuramoyl-L-alanyl-D-glutamyl-meso-2,6-diaminopimeloyl-D-alanyl-D-alanine + UDP-N-acetyl-alpha-D-glucosamine <=> Undecaprenyl-diphospho-N-acetylmuramoyl-(N-acetylglucosamine)-L-alanyl-D-glutamyl-meso-2,6-diaminopimeloyl-D-alanyl-D-alanine + UDP (R05032, EC 2.4.1.227). Catalysed by UDP-N-acetylglucosamine--N-acetylmuramyl-(pentapeptide) pyrophosphoryl-undecaprenol N-acetylglucosamine transferase: murG.
  UDP-N-acetyl-3-(1-carboxyvinyl)-D-glucosamine => UDP-N-acetylmuramate. UDP-N-acetylmuramate + NADP+ <=> UDP-N-acetyl-3-(1-carboxyvinyl)-D-glucosamine + NADPH + H+ (R03192, EC 1.3.1.98). Catalysed by UDP-N-acetylmuramate dehydrogenase: murB.
  D-Alanine <=> D-Alanyl-D-alanine. ATP + 2 D-Alanine <=> ADP + Orthophosphate + D-Alanyl-D-alanine (R01150, EC 6.3.2.4). Catalysed by D-alanine-D-alanine ligase: ddl (COCCU_06325).
  trans,trans-Farnesyl diphosphate => di-trans,poly-cis-Undecaprenyl diphosphate. trans,trans-Farnesyl diphosphate + 8 Isopentenyl diphosphate <=> di-trans,poly-cis-Undecaprenyl diphosphate + 8 Diphosphate (R06447, EC 2.5.1.31). Catalysed by undecaprenyl diphosphate synthase: COCCU_10010.
  di-trans,poly-cis-Undecaprenyl diphosphate => di-trans,poly-cis-Undecaprenyl phosphate. di-trans,poly-cis-Undecaprenyl diphosphate + H2O <=> di-trans,poly-cis-Undecaprenyl phosphate + Orthophosphate (R05627, EC 3.6.1.27). Catalysed by undecaprenyl-diphosphatase: uppP (COCCU_07460).

## Other genes on the map
  ftsW1 (COCCU_00245): Lipid II flippase FtsW [K03588; EC 2.4.99.28]
  ftsW2 (COCCU_09415): Lipid II flippase FtsW [K03588; EC 2.4.99.28]
  pbpB2 (COCCU_09440): Penicillin-binding protein PbpB [K03587; EC 3.4.16.4]
  pbpA (COCCU_00240): Penicillin-binding protein A [K05364]
  dacB (COCCU_12135): D-alanyl-D-alanine carboxypeptidase DacB precursor [K07259; EC 3.4.16.4, 3.4.21.-]

The pathway described above: Peptidoglycan biosynthesis - Corynebacterium occultum
KEGG pathway cok00550
Class: Metabolism > Glycan biosynthesis and metabolism
